Organism: Sagittula marina. Proteins placed by automatic annotation (unreviewed entries).

Sub-pathway: S-methyl-5-thio-alpha-D-ribose 1-phosphate from S-methyl-5'-thioadenosine (phosphorylase route)
Step 1 of 1: S-methyl-5'-thioadenosine phosphorylase (EC 2.4.2.28). Genes: mtnP (GGQ68_000928, A0A7W6DPL7)
  S-methyl-5'-thioadenosine + phosphate = 5-(methylsulfanyl)-alpha-D-ribose 1-phosphate + adenine [RHEA:11852]

Pathway: L-methionine biosynthesis via salvage pathway (amino-acid biosynthesis) in Sagittula marina.
